Streptomycin biosynthesis in unclassified Clostridiales 5 (metagenomic species pangenome msp_0723)
Subsystem of Gut microbiome atlas model msp_0723, a genome-scale metabolic model of unclassified Clostridiales 5 (metagenomic species pangenome msp_0723). It holds 3 reactions.
The model file names no subsystems; reactions are grouped by the subsystem or pathway that their identifiers have in BiGG, VMH, KEGG or MetaCyc, so a group may be only a fragment of its pathway.

reaction | equation | compartment | EC | gene rule | PMID
ATP:D-glucose 6-phosphotransferase | ATP + D-Glucose -> ADP + D-glucose-6-phosphate | cytosol | 2.7.1.1, 2.7.1.2 | - | -
myo-Inositol:NAD+ 2-oxidoreductase | NADH + H+ + 2-Inosose -> NAD + L-Inositol | cytosol | 1.1.1.18 | - | -
1D-myo-Inositol 3-phosphate phosphahydrolase | H2O + Inositol 3-phosphate -> Phosphate + H+ + L-Inositol | cytosol | 3.1.3.25 | - | -